EMBL GEMs Nocardioides alpinus CGMCC 1 10697: Inorganic Ion Transport and Metabolism
Organism: Nocardioides alpinus CGMCC 1 10697
18 reactions and 13 genes.
The model file names no subsystems; reactions are grouped by the subsystem or pathway that their identifiers have in BiGG, VMH, KEGG or MetaCyc, so a group may be only a fragment of its pathway.

1. Glycosyl transferase (ENTERGLCT1)
   Enterochelin + UDPglucose -> H+ + UDP + Enterobactin monoglycosylated  (cytosol)
   Genes: WP_091193454.1

2. Glycosyl transferase (ENTERGLCT2)
   UDPglucose + Enterobactin monoglycosylated -> H+ + UDP + Salmochelin-S4  (cytosol)
   Genes: WP_091193454.1

3. FMNH2-dependent monooxygenase (FDMO), EC 1.14.14.5
   Reduced FMN + Isethionic acid + O2 -> FMN + Glycolaldehyde + H+ + H2O + Sulfite  (cytosol)
   Genes: WP_091193714.1

4. FMNH2-dependent monooxygenase (methanesulfonate) (FDMO2), EC 1.14.14.5
   Reduced FMN + Methanesulfonate + O2 -> Formaldehyde + FMN + H+ + H2O + Sulfite  (cytosol)
   Genes: WP_091193714.1

5. FMNH2-dependent monooxygenase (ethanesulfonate) (FDMO3)
   Ethanesulfonate + Reduced FMN + O2 -> Acetaldehyde + FMN + H+ + H2O + Sulfite  (cytosol)
   Genes: WP_091193714.1

6. FMNH2-dependent monooxygenase (butanesulfonate) (FDMO4), EC 1.14.14.5
   Butanesulfonate + Reduced FMN + O2 -> Butanal + FMN + H+ + H2O + Sulfite  (cytosol)
   Genes: WP_091193714.1

7. FMNH2-dependent monooxygenase (sulfoacetate) (FDMO6)
   Reduced FMN + O2 + Sulfoacetate -> FMN + Glyoxylate + H+ + H2O + Sulfite  (cytosol)
   Genes: WP_091193714.1

8. Enterochelin transport (secretion periplasm) (FEENTERtex)
   Enterochelin [periplasm] + H+ [periplasm] -> H+ [cytosol] + Enterochelin [extracellular space]

9. Ferroxidase (FEROpp), EC 1.16.3.1
   4 Fe2+ + 4 H+ + O2 -> 4 Fe3+ + 2 H2O  (periplasm)
   Genes: WP_091197281.1 or WP_091200391.1

10. Sodium proton antiporter (H:NA is 2) (periplasm) (NAt3_2pp)
   Sodium [cytosol] + 2 H+ [periplasm] -> 2 H+ [cytosol] + Sodium [periplasm]
   Genes: WP_091198948.1

11. Sodium transport out via proton antiport (cytoplasm to periplasm) (NAt3pp)
   Sodium [cytosol] + H+ [periplasm] -> H+ [cytosol] + Sodium [periplasm]
   Genes: WP_091202008.1

12. Ammonia reversible transport (periplasm) (NH4tpp)
   Ammonium [periplasm] <-> Ammonium [cytosol]
   Genes: none (spontaneous)

13. O2 transport via diffusion (periplasm) (O2tpp)
   O2 [periplasm] <-> O2 [cytosol]
   Genes: none (spontaneous)

14. Phosphate reversible transport via symport (periplasm) (PIt2rpp)
   H+ [periplasm] + Phosphate [periplasm] <-> H+ [cytosol] + Phosphate [cytosol]
   Genes: WP_091194324.1

15. Phosphate transport via ABC system (uptake, periplasm) (PIuabcpp), EC 3.6.3.27
   ATP [cytosol] + H2O [cytosol] + Phosphate [periplasm] -> ADP [cytosol] + H+ [cytosol] + 2 Phosphate [cytosol]
   Genes: WP_091194476.1 and WP_091194478.1 and WP_091194518.1 and WP_091195440.1

16. Salmochelin S4 transport secretion periplasm (SALCHS4tex)
   H+ [periplasm] + Salmochelin-S4 [periplasm] -> H+ [cytosol] + Salmochelin-S4 [extracellular space]

17. Potassium transport in via proton symport (periplasm) (Kt2pp)
   H+ [periplasm] + Potassium [periplasm] -> H+ [cytosol] + Potassium [cytosol]
   Genes: WP_091201131.1 or WP_091201650.1

18. Potassium transport out via proton antiport (periplasm) (Kt3pp)
   Potassium [cytosol] + H+ [periplasm] -> H+ [cytosol] + Potassium [periplasm]

Genes: WP_091193454.1, WP_091193714.1, WP_091197281.1, WP_091200391.1, WP_091201131.1, WP_091201650.1, WP_091198948.1, WP_091202008.1, WP_091194324.1, WP_091194476.1, WP_091194478.1, WP_091194518.1, WP_091195440.1